A KEGG organism pathway
Organism: Methylomonas rapida (Prokaryotes > Bacteria > other Gammaproteobacteria > Methylomonas)
The steps and any description are KEGG's general ones. This genome's genes are matched to them by orthology.
Only part of this genome's gene assignments is listed here.

## Genes
* NM686_009875: helix-hairpin-helix domain-containing protein [K01972; EC 6.5.1.2]
* polA (NM686_000975): DNA polymerase I [K02335; EC 2.7.7.7]
* uvrD (NM686_017015): ATP-dependent DNA helicase UvrD/PcrA/SRS2 [K03657; EC 5.6.2.4]
* uvrA (NM686_015925): excinuclease ABC subunit A [K03701]
* uvrB (NM686_013910): excinuclease ABC subunit B [K03702]
* uvrC (NM686_011540): excinuclease ABC subunit C [K03703]
* mfd (NM686_013555): transcription-repair coupling factor (superfamily II helicase) [K03723; EC 5.6.2.4]

Name of this pathway: Nucleotide excision repair - Methylomonas rapida
KEGG pathway mrp03420
Class: Genetic Information Processing > Replication and repair

Nucleotide excision repair (NER) is a mechanism to recognize and repair bulky DNA damage caused by compounds, environmental carcinogens, and exposure to UV-light. In humans hereditary defects in the NER pathway are linked to at least three diseases: xeroderma pigmentosum (XP), Cockayne syndrome (CS), and trichothiodystrophy (TTD). The repair of damaged DNA involves at least 30 polypeptides within two different sub-pathways of NER known as transcription-coupled repair (TCR-NER) and global genome repair (GGR-NER). TCR refers to the expedited repair of lesions located in the actively transcribed strand of genes by RNA polymerase II (RNAP II). In GGR-NER the first step of damage recognition involves XPC-hHR23B complex together with XPE complex (in prokaryotes, uvrAB complex). The following steps of GGR-NER and TCR-NER are similar.
